Cysteine biosynthesis in Qipengyuania flava 21-3

Genome GCF_008932225.1 (Alphaproteobacteria); 6 of 8 orthologous groups present.

- CysN, Sulfate adenylyltransferase large subunit (COG2895; EC 2.7.7.4): D0Y83_RS15330 (WP_151886363.1, 639 aa)
- CysC, Adenylylsulfate kinase (COG0529; EC 2.7.1.25): D0Y83_RS15330 (WP_151886363.1, 639 aa)
- CysH, Phosphoadenylyl sulfate (PAPS) reductase (COG0175; EC 1.8.4.8): D0Y83_RS01765 (WP_010240132.1, 279 aa), D0Y83_RS14080 (WP_151886229.1, 251 aa), D0Y83_RS15325 (WP_067504020.1, 306 aa)
- CysI, Sulfite reductase beta subunit (hemoprotein) (COG0155; EC 1.8.1.2): D0Y83_RS14090 (WP_151886230.1, 544 aa)
- CysE, Serine acetyltransferase (COG1045; EC 2.3.1.30): D0Y83_RS13730 (WP_151886186.1, 233 aa)
- CysK, Cysteine synthase (COG0031; EC 2.5.1.47): D0Y83_RS06000 (WP_151885305.1, 356 aa), D0Y83_RS07090 (WP_151885428.1, 338 aa), D0Y83_RS10555 (WP_151885808.1, 305 aa)
Not found in this genome: MET3 (COG2046), CysJ (COG0369)
